Organism: Pisum sativum
Source: MapMan bin assignment (PLAZA 5.0)

Genes assigned to this bin (2):
- Psat7g078280
- Psat7g078160

MapMan bin: Protein modification > glycosylation > N-linked glycosylation > complex N-glycan maturation > class-I glucosidase I
Identifier: 18.1.1.6.1
Parent bin: Protein modification > glycosylation > N-linked glycosylation > complex N-glycan maturation
